# Glycerophospholipid metabolism - Legionella israelensis
KEGG pathway lib00564
Organism: Legionella israelensis (Prokaryotes > Bacteria > other Gammaproteobacteria > Legionella)
Genes are placed on KEGG's reference pathway by orthology. The organism may not use every step.
Class: Metabolism > Lipid metabolism

[Phosphatidylethanolamine (PE) biosynthesis, PA => PS => PE (module M00093, complete in this genome)]
1) Phosphatidate => CDP-diacylglycerol. CTP + Phosphatidate <=> Diphosphate + CDP-diacylglycerol (R01799, EC 2.7.7.41). Catalysed by phosphatidate cytidylyltransferase: E4T55_05235.
2) CDP-diacylglycerol => Phosphatidylserine. CDP-diacylglycerol + L-Serine <=> CMP + Phosphatidylserine (R01800, EC 2.7.8.8). Catalysed by CDP-diacylglycerol---serine O-phosphatidyltransferase: pssA (E4T55_05470).
3) Phosphatidylserine => Phosphatidylethanolamine. Phosphatidylserine <=> Phosphatidylethanolamine + CO2 (R02055, EC 4.1.1.65). Catalysed by phosphatidylserine decarboxylase: psd (E4T55_07245).

[Further reactions]
* sn-Glycero-3-phosphocholine => sn-Glycerol 3-phosphate + Choline. sn-Glycero-3-phosphocholine + H2O <=> Choline + sn-Glycerol 3-phosphate (R01030, EC 3.1.4.46). Catalysed by glycerophosphoryl diester phosphodiesterase: E4T55_07275, ugpQ (E4T55_09240).
* sn-Glycerol 3-phosphate <=> Glycerone phosphate. sn-Glycerol 3-phosphate + NAD+ <=> Glycerone phosphate + NADH + H+ (R00842, EC 1.1.1.94). Catalysed by glycerol-3-phosphate dehydrogenase (NAD(P)+): E4T55_10155.
* 1-Acyl-sn-glycerol 3-phosphate => Phosphatidate. Phosphatidate + CoA <=> 1-Acyl-sn-glycerol 3-phosphate + Acyl-CoA (R02241, EC 2.3.1.51). Catalysed by 1-acyl-sn-glycerol-3-phosphate acyltransferase: E4T55_09890.
* sn-Glycerol 3-phosphate <=> Glycerone phosphate. sn-Glycerol 3-phosphate + NADP+ <=> Glycerone phosphate + NADPH + H+ (R00844, EC 1.1.1.94). Catalysed by glycerol-3-phosphate dehydrogenase (NAD(P)+): E4T55_10155.
* sn-Glycerol 3-phosphate <=> Glycerone phosphate. sn-Glycerol 3-phosphate + FAD <=> Glycerone phosphate + FADH2 (R00848, EC 1.1.5.3). Catalysed by glycerol-3-phosphate dehydrogenase: E4T55_00725.
* sn-Glycerol 3-phosphate => 1-Acyl-sn-glycerol 3-phosphate. Acyl phosphate + sn-Glycerol 3-phosphate <=> 1-Acyl-sn-glycerol 3-phosphate + Orthophosphate (R12241, EC 2.3.1.275). Catalysed by acyl phosphate:glycerol-3-phosphate acyltransferase: E4T55_12200.
* sn-Glycero-3-phosphoethanolamine => Ethanolamine + sn-Glycerol 3-phosphate. sn-Glycero-3-phosphoethanolamine + H2O <=> Ethanolamine + sn-Glycerol 3-phosphate (R01470, EC 3.1.4.46). Catalysed by glycerophosphoryl diester phosphodiesterase: E4T55_07275, ugpQ.
* CDP-diacylglycerol => Phosphatidylglycerophosphate. CDP-diacylglycerol + sn-Glycerol 3-phosphate <=> CMP + Phosphatidylglycerophosphate (R01801, EC 2.7.8.5). Catalysed by CDP-diacylglycerol---glycerol-3-phosphate 3-phosphatidyltransferase: pgsA (E4T55_10240).
* CDP-diacylglycerol + Phosphatidylglycerol => Cardiolipin. Phosphatidylglycerol + CDP-diacylglycerol <=> Cardiolipin + CMP (R02030, EC 2.7.8.41). Catalysed by cardiolipin synthase (CMP-forming): E4T55_08980.
* CDP-diacylglycerol => Phosphatidylcholine. CDP-diacylglycerol + Choline <=> CMP + Phosphatidylcholine (R05794, EC 2.7.8.24). Catalysed by phosphatidylcholine synthase: E4T55_14535.

[Other genes on the map]
* E4T55_03975: phosphatidylglycerophosphatase

[Modules complete in this genome]
* Phosphatidylethanolamine (PE) biosynthesis, PA => PS => PE (M00093)
